Organism: Hydrogenibacillus N12, genome GCF_019645935.1 (Bacilli); 10 of 12 orthologous groups of one pathway present.

- ArgJ, Glutamate N-acetyltransferase (ornithine transacetylase) (COG1364; EC 2.3.1.1;EC 2.3.1.35): K2M58_RS06900 (WP_252393407.1, 409 aa)
  L-glutamate + acetyl-CoA = N-acetyl-L-glutamate + CoA + H(+); N(2)-acetyl-L-ornithine + L-glutamate = N-acetyl-L-glutamate + L-ornithine
- ArgB, N-acetylglutamate kinase (COG0548; EC 2.7.2.8): K2M58_RS06895 (WP_220676946.1, 358 aa)
  N-acetyl-L-glutamate + ATP = N-acetyl-L-glutamyl 5-phosphate + ADP
- ArgC, N-acetyl-gamma-glutamylphosphate reductase (COG0002; EC 1.2.1.38): K2M58_RS06905 (WP_220676947.1, 355 aa)
  N-acetyl-L-glutamate 5-semialdehyde + phosphate + NADP(+) = N-acetyl-L-glutamyl 5-phosphate + NADPH + H(+)
- ArgD, Acetylornithine aminotransferase (COG0160; EC 2.6.1.11): K2M58_RS09925 (WP_220677417.1, 429 aa)
  N(2)-acetyl-L-ornithine + 2-oxoglutarate = N-acetyl-L-glutamate 5-semialdehyde + L-glutamate
- ArgD, Acetylornithine aminotransferase (COG4992; EC 2.6.1.11;EC 2.6.1.17): K2M58_RS01685 (WP_220678019.1, 397 aa), K2M58_RS06890 (WP_220676945.1, 401 aa)
  N(2)-acetyl-L-ornithine + 2-oxoglutarate = N-acetyl-L-glutamate 5-semialdehyde + L-glutamate; N-succinyl-(2S,6S)-2,6-diaminopimelate + 2-oxoglutarate = (S)-2-succinylamino-6-oxoheptanedioate + L-glutamate
- ArgE, Acetylornithine deacetylase (COG0624; EC 3.5.1.16): K2M58_RS10355 (WP_252393462.1, 472 aa), K2M58_RS11630 (WP_289628253.1, 417 aa)
  N(2)-acetyl-L-ornithine + H2O = L-ornithine + acetate
- CarB, Carbamoylphosphate synthase large subunit (COG0458; EC 6.3.5.5): K2M58_RS05165 (WP_220678555.1, 1146 aa), K2M58_RS05585 (WP_220678622.1, 1074 aa)
  hydrogencarbonate + L-glutamine + 2 ATP + H2O = carbamoyl phosphate + L-glutamate + 2 ADP + phosphate + 2 H(+)
- ArgF, Ornithine carbamoyltransferase (COG0078; EC 2.1.3.3): K2M58_RS06880 (WP_252393406.1, 320 aa)
  carbamoyl phosphate + L-ornithine = L-citrulline + phosphate + H(+)
- ArgG, Argininosuccinate synthase (COG0137; EC 6.3.4.5): K2M58_RS06875 (WP_220676942.1, 452 aa)
  L-citrulline + L-aspartate + ATP = 2-(N(omega)-L-arginino)succinate + AMP + diphosphate + H(+)
- ArgH, Argininosuccinate lyase (COG0165; EC 4.3.2.1): K2M58_RS06870 (WP_220676941.1, 509 aa)
  2-(N(omega)-L-arginino)succinate = fumarate + L-arginine
Not found in this genome: ArgA (COG1246), CarA (COG0505)

Pathway or system: Arginine biosynthesis.
